D-ribose degradation in Melghirimyces profundicolus

Class: Carbohydrate metabolism. Proteins placed by automatic annotation (unreviewed entries).

Sub-pathway: D-ribose 5-phosphate from beta-D-ribopyranose
Step 1 of 2: D-ribose pyranase (EC 5.4.99.62). Genes: rbsD (C8P63_110103, A0A2T6BV54)
  beta-D-ribopyranose = beta-D-ribofuranose [RHEA:25432]
Step 2 of 2: ribokinase (EC 2.7.1.15). Genes: rbsK (C8P63_110102, A0A2T6BVF1)
  D-ribose + ATP = D-ribose 5-phosphate + ADP + H(+) [RHEA:13697]
